# Fatty acid biosynthesis - Corticium candelabrum
KEGG pathway cclm00061
Organism: Corticium candelabrum (Eukaryotes > Animals > other Metazoa > Poriferans)
Derived from the reference map by orthology, which does not show that the pathway is active here.
Only part of this genome's gene assignments is listed here.
Class: Metabolism > Lipid metabolism

[Reactions]
Acetyl-[acyl-carrier protein] + Malonyl-[acyl-carrier protein] => Acetoacetyl-[acp]. Acetyl-[acyl-carrier protein] + Malonyl-[acyl-carrier protein] <=> Acetoacetyl-[acp] + CO2 + Acyl-carrier protein (R04355, EC 2.3.1.179). Catalysed by 3-oxoacyl-[acyl-carrier-protein] synthase II: 134194905.
But-2-enoyl-[acyl-carrier protein] <=> Butyryl-[acp]. Butyryl-[acp] + NADP+ <=> But-2-enoyl-[acyl-carrier protein] + NADPH + H+ (R04430, EC 1.3.1.-). Catalysed by mitochondrial enoyl-[acyl-carrier protein] reductase / trans-2-enoyl-CoA reductase: 134184764.
Butyryl-[acp] + Malonyl-[acyl-carrier protein] => 3-Oxohexanoyl-[acp]. Butyryl-[acp] + Malonyl-[acyl-carrier protein] <=> 3-Oxohexanoyl-[acp] + CO2 + Acyl-carrier protein (R04952, EC 2.3.1.179). Catalysed by 3-oxoacyl-[acyl-carrier-protein] synthase II: 134194905.
trans-Hex-2-enoyl-[acp] <=> Hexanoyl-[acp]. Hexanoyl-[acp] + NADP+ <=> trans-Hex-2-enoyl-[acp] + NADPH + H+ (R04956, EC 1.3.1.-). Catalysed by mitochondrial enoyl-[acyl-carrier protein] reductase / trans-2-enoyl-CoA reductase: 134184764.
Hexanoyl-[acp] + Malonyl-[acyl-carrier protein] => 3-Oxooctanoyl-[acp]. Hexanoyl-[acp] + Malonyl-[acyl-carrier protein] <=> 3-Oxooctanoyl-[acp] + CO2 + Acyl-carrier protein (R04957, EC 2.3.1.179). Catalysed by 3-oxoacyl-[acyl-carrier-protein] synthase II: 134194905.
trans-Oct-2-enoyl-[acp] <=> Octanoyl-[acp]. Octanoyl-[acp] + NADP+ <=> trans-Oct-2-enoyl-[acp] + NADPH + H+ (R04959, EC 1.3.1.-). Catalysed by mitochondrial enoyl-[acyl-carrier protein] reductase / trans-2-enoyl-CoA reductase: 134184764.
Octanoyl-[acp] + Malonyl-[acyl-carrier protein] => 3-Oxodecanoyl-[acp]. Octanoyl-[acp] + Malonyl-[acyl-carrier protein] <=> 3-Oxodecanoyl-[acp] + CO2 + Acyl-carrier protein (R04960, EC 2.3.1.179). Catalysed by 3-oxoacyl-[acyl-carrier-protein] synthase II: 134194905.
trans-Dec-2-enoyl-[acp] <=> Decanoyl-[acp]. Decanoyl-[acp] + NADP+ <=> trans-Dec-2-enoyl-[acp] + NADPH + H+ (R04962, EC 1.3.1.-). Catalysed by mitochondrial enoyl-[acyl-carrier protein] reductase / trans-2-enoyl-CoA reductase: 134184764.
Decanoyl-[acp] + Malonyl-[acyl-carrier protein] => 3-Oxododecanoyl-[acp]. Decanoyl-[acp] + Malonyl-[acyl-carrier protein] <=> 3-Oxododecanoyl-[acp] + CO2 + Acyl-carrier protein (R04963, EC 2.3.1.179). Catalysed by 3-oxoacyl-[acyl-carrier-protein] synthase II: 134194905.
trans-Dodec-2-enoyl-[acp] <=> Dodecanoyl-[acyl-carrier protein]. Dodecanoyl-[acyl-carrier protein] + NADP+ <=> trans-Dodec-2-enoyl-[acp] + NADPH + H+ (R04725, EC 1.3.1.-). Catalysed by mitochondrial enoyl-[acyl-carrier protein] reductase / trans-2-enoyl-CoA reductase: 134184764.
Dodecanoyl-[acyl-carrier protein] + Malonyl-[acyl-carrier protein] => 3-Oxotetradecanoyl-[acp]. Dodecanoyl-[acyl-carrier protein] + Malonyl-[acyl-carrier protein] <=> 3-Oxotetradecanoyl-[acp] + CO2 + Acyl-carrier protein (R04726, EC 2.3.1.179). Catalysed by 3-oxoacyl-[acyl-carrier-protein] synthase II: 134194905.
trans-Tetradec-2-enoyl-[acp] <=> Tetradecanoyl-[acp]. Tetradecanoyl-[acp] + NADP+ <=> trans-Tetradec-2-enoyl-[acp] + NADPH + H+ (R04967, EC 1.3.1.-). Catalysed by mitochondrial enoyl-[acyl-carrier protein] reductase / trans-2-enoyl-CoA reductase: 134184764.
Tetradecanoyl-[acp] + Malonyl-[acyl-carrier protein] => 3-Oxohexadecanoyl-[acp]. Tetradecanoyl-[acp] + Malonyl-[acyl-carrier protein] <=> 3-Oxohexadecanoyl-[acp] + CO2 + Acyl-carrier protein (R04968, EC 2.3.1.179). Catalysed by 3-oxoacyl-[acyl-carrier-protein] synthase II: 134194905.
trans-Hexadec-2-enoyl-[acp] <=> Hexadecanoyl-[acp]. Hexadecanoyl-[acp] + NADP+ <=> trans-Hexadec-2-enoyl-[acp] + NADPH + H+ (R04970, EC 1.3.1.-). Catalysed by mitochondrial enoyl-[acyl-carrier protein] reductase / trans-2-enoyl-CoA reductase: 134184764.
Acetyl-CoA <=> Malonyl-CoA. ATP + Acetyl-CoA + HCO3- <=> ADP + Orthophosphate + Malonyl-CoA (R00742, EC 6.4.1.2). Catalysed by acetyl-CoA carboxylase / biotin carboxylase 1: 134190431.
Hexadecanoic acid => Palmitoyl-CoA. ATP + Hexadecanoic acid + CoA <=> AMP + Palmitoyl-CoA + Diphosphate (R01280, EC 6.2.1.3). Catalysed by long-chain-fatty-acid---CoA ligase: 134180992.
Acyl-[acyl-carrier protein] + Malonyl-[acyl-carrier protein] => 3-Oxoacyl-[acyl-carrier protein]. Acyl-[acyl-carrier protein] + Malonyl-[acyl-carrier protein] <=> 3-Oxoacyl-[acyl-carrier protein] + CO2 + Acyl-carrier protein (R02768, EC 2.3.1.179). Catalysed by 3-oxoacyl-[acyl-carrier-protein] synthase II: 134194905.
trans-2,3-Dehydroacyl-[acyl-carrier protein] <=> Acyl-[acyl-carrier protein]. Acyl-[acyl-carrier protein] + NADP+ <=> trans-2,3-Dehydroacyl-[acyl-carrier protein] + NADPH + H+ (R01404, EC 1.3.1.-). Catalysed by mitochondrial enoyl-[acyl-carrier protein] reductase / trans-2-enoyl-CoA reductase: 134184764.
Hexadecanoyl-[acp] + Malonyl-[acyl-carrier protein] => 3-Oxostearoyl-[acp]. Hexadecanoyl-[acp] + Malonyl-[acyl-carrier protein] <=> 3-Oxostearoyl-[acp] + Acyl-carrier protein + CO2 (R07762, EC 2.3.1.179). Catalysed by 3-oxoacyl-[acyl-carrier-protein] synthase II: 134194905.
Octanoyl-[acp] => Octanoic acid. Octanoyl-[acp] + H2O <=> Acyl-carrier protein + Octanoic acid (R08157, EC 3.1.2.21). Catalysed by medium-chain acyl-[acyl-carrier-protein] hydrolase: 134182254.
Decanoyl-[acp] => Decanoic acid. Decanoyl-[acp] + H2O <=> Acyl-carrier protein + Decanoic acid (R08158, EC 3.1.2.21). Catalysed by medium-chain acyl-[acyl-carrier-protein] hydrolase: 134182254.
Dodecanoyl-[acyl-carrier protein] => Dodecanoic acid. Dodecanoyl-[acyl-carrier protein] + H2O <=> Acyl-carrier protein + Dodecanoic acid (R04014, EC 3.1.2.21). Catalysed by medium-chain acyl-[acyl-carrier-protein] hydrolase: 134182254.
Long-chain fatty acid => Long-chain acyl-CoA. ATP + Long-chain fatty acid + CoA <=> AMP + Diphosphate + Long-chain acyl-CoA (R00390, EC 6.2.1.3). Catalysed by long-chain-fatty-acid---CoA ligase: 134180992.
Malonate => Malonyl-CoA. ATP + Malonate + CoA <=> AMP + Diphosphate + Malonyl-CoA (R12300, EC 6.2.1.76, 6.2.1.-). Catalysed by malonyl-CoA/methylmalonyl-CoA synthetase: 134182173.
Long-chain acyl-[acyl-carrier protein] => Long-chain fatty acid. Long-chain acyl-[acyl-carrier protein] + H2O <=> Acyl-carrier protein + Long-chain fatty acid (R12329, EC 3.1.2.21). Catalysed by medium-chain acyl-[acyl-carrier-protein] hydrolase: 134182254.

[Modules complete in this genome]
beta-Oxidation, acyl-CoA synthesis (M00086)
